MapMan bin: RNA biosynthesis > RNA polymerase II-dependent transcription > transcription co-activation > TFIId complex > TATA-box-binding component
Species: Actinidia chinensis
Database: MapMan bin assignment (PLAZA 5.0)
Identifier: 15.3.4.2.1
Parent bin: RNA biosynthesis > RNA polymerase II-dependent transcription > transcription co-activation > TFIId complex

Genes assigned to this bin (5):
- Actinidia00913
- Actinidia16231
- Actinidia22092
- Actinidia37353
- Actinidia38617
